Organism: Saccharum spontaneum
Source: MapMan bin assignment (PLAZA 5.0)

Genes assigned to this bin (33):
Sspon.01G0029430-2C, Sspon.01G0014470-3C, Sspon.07G0015420-1A, Sspon.01G0014470-1A, Sspon.05G0024010-2C, Sspon.01G0031270-3D, Sspon.07G0027190-1B, Sspon.07G0033460-1C, Sspon.01G0052090-1C, Sspon.04G0023830-3D, Sspon.01G0037090-3D, Sspon.01G0014470-4D, Sspon.01G0014470-1T, Sspon.04G0023830-2C, Sspon.07G0033460-2D, Sspon.05G0024010-1B, Sspon.01G0014470-2B, Sspon.01G0037090-2C, Sspon.01G0029430-1P, Sspon.01G0031280-3D, Sspon.02G0035780-2D, Sspon.01G0029430-2P, Sspon.01G0029430-3D, Sspon.04G0023830-1B, Sspon.01G0031280-1P,
Sspon.01G0029430-1A, Sspon.01G0031270-1A, Sspon.01G0037090-1B, Sspon.01G0031280-1A, Sspon.01G0052090-1P, Sspon.01G0031280-2B, Sspon.02G0035780-1B, Sspon.01G0031270-2B

MapMan bin: Cytoskeleton organisation > microfilament network > actin polymerisation > actin-depolymerizing factor (ADF)
Identifier: 20.2.2.8
Parent bin: Cytoskeleton organisation > microfilament network > actin polymerisation
